PlantSEED subsystem: Pyrimidine de novo biosynthesis

Organism: Fragaria vesca. PlantSEED functional roles with their genes and reactions; genes were assigned by protein similarity to curated Arabidopsis enzymes.

Carbonic anhydrase (EC 4.2.1.1)
  genes: mrna14136.1-v1.0-hybrid, mrna32646.1-v1.0-hybrid
  H+ + H2CO3 <=> H2O + CO2
Apyrase, ATP-diphosphatase (EC 3.6.1.5)
  genes: mrna08425.1-v1.0-hybrid
  H2O + CDP => Phosphate + CMP + H+
  H2O + TTP => Phosphate + H+ + dTDP
  H2O + CTP => Phosphate + H+ + CDP
  H2O + UTP => Phosphate + UDP + H+
  H2O + UDP => Phosphate + H+ + UMP
  H2O + dTDP => Phosphate + H+ + dTMP
Uridine monophosphate/cytidine monophosphate kinase (EC 2.7.4.14)
  genes: mrna00232.1-v1.0-hybrid
  ATP + UMP <=> ADP + UDP
  ATP + CMP <=> ADP + CDP
Nucleoside diphosphate kinase (EC 2.7.4.6)
  genes: mrna04869.1-v1.0-hybrid, mrna22703.1-v1.0-hybrid, mrna32110.1-v1.0-hybrid, mrna32109.1-v1.0-hybrid
  ATP + dCDP <=> ADP + dCTP
  ATP + dTDP <=> ADP + TTP
  ATP + GDP <=> ADP + GTP
  ATP + dUDP <=> ADP + dUTP
  ATP + CDP <=> ADP + CTP
  ATP + UDP <=> ADP + UTP
  ATP + dADP <=> ADP + dATP
  ATP + dGDP <=> ADP + dGTP
5'-nucleotidase (EC 3.1.3.5)
  genes: mrna23671.1-v1.0-hybrid, mrna31609.1-v1.0-hybrid, mrna09874.1-v1.0-hybrid, mrna07339.1-v1.0-hybrid, mrna12666.1-v1.0-hybrid
  H2O + Nicotinamide ribonucleotide <=> Phosphate + N-Ribosylnicotinamide
  H2O + CMP => Phosphate + Cytidine
  H2O + UMP => Phosphate + Uridine
Carbamoyl-phosphate synthase large chain (EC 6.3.5.5)
  genes: mrna12265.1-v1.0-hybrid
  H2O + 2 ATP + L-Glutamine + H2CO3 <=> 2 ADP + Phosphate + L-Glutamate + 2 H+ + Carbamoylphosphate
Carbamoyl-phosphate synthase small chain (EC 6.3.5.5)
  genes: mrna20658.1-v1.0-hybrid
  H2O + 2 ATP + L-Glutamine + H2CO3 <=> 2 ADP + Phosphate + L-Glutamate + 2 H+ + Carbamoylphosphate
Aspartate carbamoyltransferase (EC 2.1.3.2)
  genes: mrna05256.1-v1.0-hybrid, mrna19162.1-v1.0-hybrid
  L-Aspartate + Carbamoylphosphate <=> Phosphate + H+ + N-Carbamoyl-L-aspartate
Dihydroorotase (EC 3.5.2.3)
  genes: mrna17729.1-v1.0-hybrid
  H2O + S-Dihydroorotate <=> H+ + N-Carbamoyl-L-aspartate
Orotidine 5'-phosphate decarboxylase (EC 4.1.1.23)
  genes: mrna14320.1-v1.0-hybrid, mrna30720.1-v1.0-hybrid
  H+ + Orotidylic acid => CO2 + UMP
Uridine nucleosidase (EC 3.2.2.3)
  genes: mrna30260.1-v1.0-hybrid
  H2O + Uridine => Uracil + beta-D-Ribofuranose
Uracil phosphoribosyltransferase (EC 2.4.2.9)
  genes: mrna18373.1-v1.0-hybrid
  PPi + UMP <=> Uracil + PRPP
Orotate phosphoribosyltransferase (EC 2.4.2.10)
  genes: mrna14320.1-v1.0-hybrid, mrna30720.1-v1.0-hybrid
  PPi + Orotidylic acid <=> PRPP + Orotate
Ribonucleotide reductase of class Ia (aerobic), alpha subunit (EC 1.17.4.1)
  genes: mrna17864.1-v1.0-hybrid
  H2O + dUTP + Ox-Thioredoxin <=> UTP + Red-Thioredoxin
  H2O + dCTP + Ox-Thioredoxin <=> CTP + Red-Thioredoxin
  H2O + dADP + Ox-Thioredoxin <=> ADP + Red-Thioredoxin
  H2O + dGDP + Ox-Thioredoxin <=> GDP + Red-Thioredoxin
  H2O + dCDP + Ox-Thioredoxin <=> CDP + Red-Thioredoxin
  H2O + dGTP + Ox-Thioredoxin <=> GTP + Red-Thioredoxin
  H2O + dUDP + Ox-Thioredoxin <=> UDP + Red-Thioredoxin
  H2O + dATP + Ox-Thioredoxin <=> ATP + Red-Thioredoxin
Ribonucleotide reductase of class Ia (aerobic), beta subunit (EC 1.17.4.1)
  genes: mrna06066.1-v1.0-hybrid, mrna25863.1-v1.0-hybrid
  H2O + dUTP + Ox-Thioredoxin <=> UTP + Red-Thioredoxin
  H2O + dCTP + Ox-Thioredoxin <=> CTP + Red-Thioredoxin
  H2O + dADP + Ox-Thioredoxin <=> ADP + Red-Thioredoxin
  H2O + dGDP + Ox-Thioredoxin <=> GDP + Red-Thioredoxin
  H2O + dCDP + Ox-Thioredoxin <=> CDP + Red-Thioredoxin
  H2O + dGTP + Ox-Thioredoxin <=> GTP + Red-Thioredoxin
  H2O + dUDP + Ox-Thioredoxin <=> UDP + Red-Thioredoxin
  H2O + dATP + Ox-Thioredoxin <=> ATP + Red-Thioredoxin
Deoxycytidine monophosphate deaminase (EC 3.5.4.12)
  genes: mrna06318.1-v1.0-hybrid
  H2O + H+ + dCMP => NH3 + dUMP
Thymidylate synthase (EC 2.1.1.45)
  genes: mrna21812.1-v1.0-hybrid
  5-10-Methylenetetrahydrofolate + dUMP => dTMP + Dihydrofolate
Thymidylate kinase (EC 2.7.4.9)
  genes: mrna26397.1-v1.0-hybrid
  ATP + dTMP <=> ADP + dTDP
CTP synthase (EC 6.3.4.2)
  genes: mrna19901.1-v1.0-hybrid, mrna02328.1-v1.0-hybrid, mrna19897.1-v1.0-hybrid, mrna02327.1-v1.0-hybrid
  H2O + ATP + L-Glutamine + UTP <=> ADP + Phosphate + L-Glutamate + CTP + 2 H+
Deoxyuridine 5'-triphosphate nucleotidohydrolase (EC 3.6.1.23)
  genes: mrna15132.1-v1.0-hybrid
  H2O + dUTP => PPi + H+ + dUMP
Dihydroorotate dehydrogenase [quinone] (EC 1.3.5.2)
  genes: mrna29660.1-v1.0-hybrid, mrna29661.1-v1.0-hybrid
  S-Dihydroorotate + Ubiquinone-8 => Orotate + Ubiquinol-8

Class: Energy; Nucleic acids

MetaCyc pathways covered: UMP biosynthesis I